Pathway: Purine metabolism - Actomonas lomoniglobus
KEGG pathway slom00230
Organism: Actomonas lomoniglobus (Prokaryotes > Bacteria > Verrucomicrobiota > Actomonas)
The steps and any description are KEGG's general ones. This genome's genes are matched to them by orthology.
Class: Metabolism > Nucleotide metabolism

De novo purine biosynthesis, PRPP + glutamine => IMP (module M00048, complete in this genome):
1) 5-Phospho-alpha-D-ribose 1-diphosphate + L-Glutamine => 5-Phosphoribosylamine. 5-Phosphoribosylamine + Diphosphate + L-Glutamate <=> L-Glutamine + 5-Phospho-alpha-D-ribose 1-diphosphate + H2O (R01072, EC 2.4.2.14). Catalysed by amidophosphoribosyltransferase: PXH66_14030.
2) 5-Phosphoribosylamine => 5'-Phosphoribosylglycinamide. ATP + 5-Phosphoribosylamine + Glycine <=> ADP + Orthophosphate + 5'-Phosphoribosylglycinamide (R04144, EC 6.3.4.13). Catalysed by phosphoribosylamine---glycine ligase: purD (PXH66_11300).
3) 5'-Phosphoribosylglycinamide => 5'-Phosphoribosyl-N-formylglycinamide. 10-Formyltetrahydrofolate + 5'-Phosphoribosylglycinamide <=> Tetrahydrofolate + 5'-Phosphoribosyl-N-formylglycinamide (R04325, EC 2.1.2.2). Catalysed by phosphoribosylglycinamide formyltransferase 1: purN (PXH66_16710).
4) 5'-Phosphoribosyl-N-formylglycinamide => 2-(Formamido)-N1-(5'-phosphoribosyl)acetamidine. ATP + 5'-Phosphoribosyl-N-formylglycinamide + L-Glutamine + H2O <=> ADP + Orthophosphate + 2-(Formamido)-N1-(5'-phosphoribosyl)acetamidine + L-Glutamate (R04463, EC 6.3.5.3). Catalysed by phosphoribosylformylglycinamidine synthase: purL (PXH66_14035).
5) 2-(Formamido)-N1-(5'-phosphoribosyl)acetamidine => Aminoimidazole ribotide. ATP + 2-(Formamido)-N1-(5'-phosphoribosyl)acetamidine <=> ADP + Orthophosphate + Aminoimidazole ribotide (R04208, EC 6.3.3.1). Catalysed by phosphoribosylformylglycinamidine cyclo-ligase: PXH66_14025.
6) Aminoimidazole ribotide => 5-Carboxyamino-1-(5-phospho-D-ribosyl)imidazole. ATP + Aminoimidazole ribotide + HCO3- <=> ADP + Orthophosphate + 5-Carboxyamino-1-(5-phospho-D-ribosyl)imidazole (R07404, EC 6.3.4.18). Catalysed by 5-(carboxyamino)imidazole ribonucleotide synthase: PXH66_16420.
7) 5-Carboxyamino-1-(5-phospho-D-ribosyl)imidazole <=> 1-(5-Phospho-D-ribosyl)-5-amino-4-imidazolecarboxylate (R07405, EC 5.4.99.18). Catalysed by 5-(carboxyamino)imidazole ribonucleotide mutase: purE (PXH66_16425).
8) 1-(5-Phospho-D-ribosyl)-5-amino-4-imidazolecarboxylate <=> 1-(5'-Phosphoribosyl)-5-amino-4-(N-succinocarboxamide)-imidazole. ATP + 1-(5-Phospho-D-ribosyl)-5-amino-4-imidazolecarboxylate + L-Aspartate <=> ADP + Orthophosphate + 1-(5'-Phosphoribosyl)-5-amino-4-(N-succinocarboxamide)-imidazole (R04591, EC 6.3.2.6). Catalysed by phosphoribosylaminoimidazole-succinocarboxamide synthase: PXH66_17420.
9) 1-(5'-Phosphoribosyl)-5-amino-4-(N-succinocarboxamide)-imidazole <=> 1-(5'-Phosphoribosyl)-5-amino-4-imidazolecarboxamide. 1-(5'-Phosphoribosyl)-5-amino-4-(N-succinocarboxamide)-imidazole <=> Fumarate + 1-(5'-Phosphoribosyl)-5-amino-4-imidazolecarboxamide (R04559, EC 4.3.2.2). Catalysed by adenylosuccinate lyase: purB (PXH66_21230).
10) 1-(5'-Phosphoribosyl)-5-amino-4-imidazolecarboxamide => 1-(5'-Phosphoribosyl)-5-formamido-4-imidazolecarboxamide. 10-Formyltetrahydrofolate + 1-(5'-Phosphoribosyl)-5-amino-4-imidazolecarboxamide <=> Tetrahydrofolate + 1-(5'-Phosphoribosyl)-5-formamido-4-imidazolecarboxamide (R04560, EC 2.1.2.3). Catalysed by phosphoribosylaminoimidazolecarboxamide formyltransferase / IMP cyclohydrolase: purH (PXH66_08445).
11) 1-(5'-Phosphoribosyl)-5-formamido-4-imidazolecarboxamide <=> IMP. IMP + H2O <=> 1-(5'-Phosphoribosyl)-5-formamido-4-imidazolecarboxamide (R01127, EC 3.5.4.10). Catalysed by phosphoribosylaminoimidazolecarboxamide formyltransferase / IMP cyclohydrolase: purH.

Guanine ribonucleotide biosynthesis, IMP => GDP,GTP (module M00050, complete in this genome):
1) IMP => Xanthosine 5'-phosphate. IMP + NAD+ + H2O <=> Xanthosine 5'-phosphate + NADH + H+ (R01130, EC 1.1.1.205). Catalysed by IMP dehydrogenase: PXH66_05640.
2) Xanthosine 5'-phosphate => GMP. ATP + Xanthosine 5'-phosphate + Ammonia <=> AMP + Diphosphate + GMP (R01230, EC 6.3.5.2). Catalysed by GMP synthase (glutamine-hydrolysing): guaA (PXH66_02120). Alternatively: ATP + Xanthosine 5'-phosphate + L-Glutamine + H2O <=> AMP + Diphosphate + GMP + L-Glutamate (R01231, EC 6.3.5.2). Catalysed by GMP synthase (glutamine-hydrolysing): guaA.
3) GMP <=> GDP. ATP + GMP <=> ADP + GDP (R00332, EC 2.7.4.8). Catalysed by guanylate kinase: PXH66_19730.
4) GDP <=> GTP. ATP + GDP <=> ADP + GTP (R00330, EC 2.7.4.6). Catalysed by nucleoside-diphosphate kinase: ndk (PXH66_10535).

Adenine ribonucleotide biosynthesis, IMP => ADP,ATP (module M00049, complete in this genome):
1) IMP => N6-(1,2-Dicarboxyethyl)-AMP. GTP + IMP + L-Aspartate <=> GDP + Orthophosphate + N6-(1,2-Dicarboxyethyl)-AMP (R01135, EC 6.3.4.4). Catalysed by adenylosuccinate synthase: PXH66_05635.
2) N6-(1,2-Dicarboxyethyl)-AMP => AMP. N6-(1,2-Dicarboxyethyl)-AMP <=> Fumarate + AMP (R01083, EC 4.3.2.2). Catalysed by adenylosuccinate lyase: purB.
3) AMP <=> ADP. ATP + AMP <=> 2 ADP (R00127, EC 2.7.4.3). Catalysed by adenylate kinase: PXH66_02080.
4) ADP <=> ATP. ATP + NDP <=> ADP + Nucleoside triphosphate (R00331, EC 2.7.4.6). Catalysed by nucleoside-diphosphate kinase: ndk.

Deoxyribonucleotide biosynthesis, ADP/GDP/CDP/UDP => dATP/dGTP/dCTP/dUTP (module M00053, complete in this genome):
1) ADP => dADP. dADP + Thioredoxin disulfide + H2O <=> Thioredoxin + ADP (R02017, EC 1.17.4.1). Catalysed by ribonucleoside-diphosphate reductase alpha chain: PXH66_15670; ribonucleoside-diphosphate reductase beta chain: PXH66_15675.
2) dADP <=> dATP. ATP + dADP <=> ADP + dATP (R01137, EC 2.7.4.6). Catalysed by nucleoside-diphosphate kinase: ndk.
3) New starting compound: GDP => dGDP. dGDP + Thioredoxin disulfide + H2O <=> GDP + Thioredoxin (R02019, EC 1.17.4.1). Catalysed by ribonucleoside-diphosphate reductase alpha chain: PXH66_15670; ribonucleoside-diphosphate reductase beta chain: PXH66_15675.
4) dGDP <=> dGTP. ATP + dGDP <=> ADP + dGTP (R01857, EC 2.7.4.6). Catalysed by nucleoside-diphosphate kinase: ndk.
5) New starting compound: CDP => dCDP. dCDP + Thioredoxin disulfide + H2O <=> Thioredoxin + CDP (R02024, EC 1.17.4.1). Catalysed by ribonucleoside-diphosphate reductase alpha chain: PXH66_15670; ribonucleoside-diphosphate reductase beta chain: PXH66_15675.
6) dCDP => dCTP. ATP + dCDP <=> ADP + dCTP (R02326, EC 2.7.4.6). Catalysed by nucleoside-diphosphate kinase: ndk.
7) New starting compound: UDP => dUDP. dUDP + Thioredoxin disulfide + H2O <=> Thioredoxin + UDP (R02018, EC 1.17.4.1). Catalysed by ribonucleoside-diphosphate reductase alpha chain: PXH66_15670; ribonucleoside-diphosphate reductase beta chain: PXH66_15675.
8) dUDP => dUTP. ATP + dUDP <=> ADP + dUTP (R02331, EC 2.7.4.6). Catalysed by nucleoside-diphosphate kinase: ndk.

Further reactions:
  Adenosine => Inosine. Adenosine + H2O <=> Inosine + Ammonia (R01560, EC 3.5.4.4). Catalysed by adenosine deaminase: PXH66_09885.
  Inosine <=> Hypoxanthine. Inosine + Orthophosphate <=> Hypoxanthine + alpha-D-Ribose 1-phosphate (R01863, EC 2.4.2.1). Catalysed by purine/pyrimidine-nucleoside phosphorylase: PXH66_19575.
  Guanosine <=> Guanine. Guanosine + Orthophosphate <=> Guanine + alpha-D-Ribose 1-phosphate (R02147, EC 2.4.2.1, 2.4.2.15). Catalysed by purine/pyrimidine-nucleoside phosphorylase: PXH66_19575; guanosine phosphorylase: PXH66_14350.
  D-Ribose 5-phosphate => 5-Phospho-alpha-D-ribose 1-diphosphate. ATP + D-Ribose 5-phosphate <=> AMP + 5-Phospho-alpha-D-ribose 1-diphosphate (R01049, EC 2.7.6.1). Catalysed by ribose-phosphate pyrophosphokinase: PXH66_04115.
  1-(5'-Phosphoribosyl)-5-amino-4-imidazolecarboxamide <=> 5-Amino-4-imidazolecarboxyamide. 1-(5'-Phosphoribosyl)-5-amino-4-imidazolecarboxamide + Diphosphate <=> 5-Amino-4-imidazolecarboxyamide + 5-Phospho-alpha-D-ribose 1-diphosphate (R04378, EC 2.4.2.7). Catalysed by adenine phosphoribosyltransferase: PXH66_18335.
  AMP => Adenine. AMP + H2O <=> Adenine + D-Ribose 5-phosphate (R00182, EC 3.2.2.4). Catalysed by AMP nucleosidase: PXH66_12085.
  Adenine => Hypoxanthine. Adenine + H2O <=> Hypoxanthine + Ammonia (R01244, EC 3.5.4.2). Catalysed by adenine deaminase: PXH66_09880; adenine deaminase: PXH66_09275.
  Hypoxanthine => IMP. IMP + Diphosphate <=> Hypoxanthine + 5-Phospho-alpha-D-ribose 1-diphosphate (R01132, EC 2.4.2.8). Catalysed by hypoxanthine phosphoribosyltransferase: hpt (PXH66_09545), PXH66_13855, PXH66_14770.
  dAMP <=> dADP. ATP + dAMP <=> ADP + dADP (R01547, EC 2.7.4.3). Catalysed by adenylate kinase: PXH66_02080.
  Deoxyadenosine => Deoxyinosine. Deoxyadenosine + H2O <=> Deoxyinosine + Ammonia (R02556, EC 3.5.4.4). Catalysed by adenosine deaminase: PXH66_09885.
  AMP <=> Adenine. AMP + Diphosphate <=> Adenine + 5-Phospho-alpha-D-ribose 1-diphosphate (R00190, EC 2.4.2.7). Catalysed by adenine phosphoribosyltransferase: PXH66_18335.
  Adenosine <=> Adenine. Adenosine + Orthophosphate <=> Adenine + alpha-D-Ribose 1-phosphate (R01561, EC 2.4.2.1). Catalysed by purine/pyrimidine-nucleoside phosphorylase: PXH66_19575.
  Xanthine => Xanthosine 5'-phosphate. Xanthosine 5'-phosphate + Diphosphate <=> Xanthine + 5-Phospho-alpha-D-ribose 1-diphosphate (R02142, EC 2.4.2.8). Catalysed by hypoxanthine phosphoribosyltransferase: hpt, PXH66_13855, PXH66_14770.
  Xanthosine <=> Xanthine. Xanthosine + Orthophosphate <=> Xanthine + alpha-D-Ribose 1-phosphate (R02297, EC 2.4.2.1). Catalysed by purine/pyrimidine-nucleoside phosphorylase: PXH66_19575.
  Urea => HCO3- + Ammonia. Urea + 2 H2O <=> HCO3- + 2 Ammonia (R13420, EC 3.5.1.5). Catalysed by urease subunit alpha: ureC (PXH66_21350); urease subunit beta: PXH66_21345; urease subunit gamma: PXH66_21340.
  ADP => P1,P4-Bis(5'-adenosyl)tetraphosphate. ADP + ATP <=> Orthophosphate + P1,P4-Bis(5'-adenosyl)tetraphosphate (R00126, EC 2.7.7.53). Catalysed by ATP adenylyltransferase: PXH66_04490.
  ATP => 3',5'-Cyclic AMP. ATP <=> 3',5'-Cyclic AMP + Diphosphate (R00089, EC 4.6.1.1). Catalysed by adenylate cyclase: PXH66_01530, PXH66_03630, PXH66_05150, PXH66_20655.
  Guanine => GMP. GMP + Diphosphate <=> Guanine + 5-Phospho-alpha-D-ribose 1-diphosphate (R01229, EC 2.4.2.8). Catalysed by hypoxanthine phosphoribosyltransferase: hpt, PXH66_13855, PXH66_14770.
  dGTP => dGMP. dGTP + H2O <=> dGMP + Diphosphate (R01855, EC 3.6.1.-). Catalysed by XTP/dITP diphosphohydrolase: PXH66_09435.
  dGMP <=> dGDP. ATP + dGMP <=> ADP + dGDP (R02090, EC 2.7.4.8). Catalysed by guanylate kinase: PXH66_19730.
  N6-Succino-2-amino-2'-deoxyadenylate => dZMP. N6-Succino-2-amino-2'-deoxyadenylate <=> dZMP + Fumarate (R12851, EC 4.3.2.2). Catalysed by adenylosuccinate lyase: purB.
  dZMP => dZDP. dZMP + ATP <=> dZDP + ADP (R12852, EC 2.7.4.8). Catalysed by guanylate kinase: PXH66_19730.
  dZDP => dZTP. dZDP + ATP <=> dZTP + ADP (R12853, EC 2.7.4.6). Catalysed by nucleoside-diphosphate kinase: ndk.
  Guanosine 3'-diphosphate 5'-triphosphate <=> Guanosine 3',5'-bis(diphosphate). Guanosine 3'-diphosphate 5'-triphosphate + H2O <=> Guanosine 3',5'-bis(diphosphate) + Orthophosphate (R03409, EC 3.6.1.11, 3.6.1.40). Catalysed by exopolyphosphatase / guanosine-5'-triphosphate,3'-diphosphate pyrophosphatase: PXH66_09265.
  GTP => 3',5'-Cyclic GMP. GTP <=> 3',5'-Cyclic GMP + Diphosphate (R00434, EC 4.6.1.1). Catalysed by adenylate cyclase: PXH66_01530, PXH66_03630, PXH66_05150, PXH66_20655.
  IDP <=> ITP. ATP + IDP <=> ADP + ITP (R00722, EC 2.7.4.6). Catalysed by nucleoside-diphosphate kinase: ndk.
  ITP => IMP. ITP + H2O <=> IMP + Diphosphate (R00720, EC 3.6.1.66). Catalysed by XTP/dITP diphosphohydrolase: PXH66_09435.
  alpha-D-Ribose 1-phosphate <=> D-Ribose 5-phosphate (R01057, EC 5.4.2.2). Catalysed by phosphoglucomutase: PXH66_11455.
  XTP => Xanthosine 5'-phosphate. XTP + H2O <=> Xanthosine 5'-phosphate + Diphosphate (R02720, EC 3.6.1.66). Catalysed by XTP/dITP diphosphohydrolase: PXH66_09435.
  dIDP <=> dITP. ATP + dIDP <=> ADP + dITP (R03530, EC 2.7.4.6). Catalysed by nucleoside-diphosphate kinase: ndk.
  dITP => 2'-Deoxyinosine 5'-phosphate. dITP + H2O <=> 2'-Deoxyinosine 5'-phosphate + Diphosphate (R03531, EC 3.6.1.66). Catalysed by XTP/dITP diphosphohydrolase: PXH66_09435.
  2',3'-Cyclic AMP => 3'-AMP. 2',3'-Cyclic AMP + H2O <=> 3'-AMP (R03537, EC 3.1.4.16). Catalysed by 2',3'-cyclic-nucleotide 2'-phosphodiesterase: PXH66_03650.
  2',3'-Cyclic GMP => Guanosine 3'-phosphate. 2',3'-Cyclic GMP + H2O <=> Guanosine 3'-phosphate (R05135, EC 3.1.4.16). Catalysed by 2',3'-cyclic-nucleotide 2'-phosphodiesterase: PXH66_03650.
  Sulfate => Adenylyl sulfate. ATP + Sulfate <=> Diphosphate + Adenylyl sulfate (R00529, EC 2.7.7.4). Catalysed by sulfate adenylyltransferase subunit 1: cysN (PXH66_05685); sulfate adenylyltransferase subunit 2: cysD (PXH66_05695).
  Adenylyl sulfate => 3'-Phosphoadenylyl sulfate. ATP + Adenylyl sulfate <=> ADP + 3'-Phosphoadenylyl sulfate (R00509, EC 2.7.1.25). Catalysed by adenylylsulfate kinase: cysC (PXH66_05675).
  Adenylyl sulfate => P1,P4-Bis(5'-adenosyl)tetraphosphate. Adenylyl sulfate + ATP <=> Sulfate + P1,P4-Bis(5'-adenosyl)tetraphosphate (R01618, EC 2.7.7.53). Catalysed by ATP adenylyltransferase: PXH66_04490.

Other genes on the map:
  PXH66_04840: Zn-dependent hydrolase [K06016; EC 3.5.1.6, 3.5.1.87]

Modules complete in this genome:
  De novo purine biosynthesis, PRPP + glutamine => IMP (M00048)
  Adenine ribonucleotide biosynthesis, IMP => ADP,ATP (M00049)
  Guanine ribonucleotide biosynthesis, IMP => GDP,GTP (M00050)
  Deoxyribonucleotide biosynthesis, ADP/GDP/CDP/UDP => dATP/dGTP/dCTP/dUTP (M00053)
  PRPP biosynthesis, ribose-5P => PRPP (M00005)
